Pathway: Lipopolysaccharide biosynthesis - Cylindrospermum stagnale
KEGG pathway csg00540
Organism: Cylindrospermum stagnale (Prokaryotes > Bacteria > Cyanobacteriota > Cylindrospermum)
Genes are placed on KEGG's reference pathway by orthology. The organism may not use every step.
Class: Metabolism > Glycan biosynthesis and metabolism

Lipopolysaccharide (LPS) is the major component of the outer membrane of Gram-negative bacteria consisting of three domains: a hydrophobic anchor called lipid A, a non-repeating core oligosaccharide (OS) and a repetitive glycan polymer called O-antigen or O-polysaccharide (O-PS). The enzymes for the biosynthesis of lipid A are well conserved among Gram-negative bacterial species. The core OS connecting lipid A with O-antigen is divided into inner and outer parts. Five core types, K-12 and R1-R4, are identified in Escherichia coli, with the common inner part composed of Kdo (ketodeoxyoctulosonic acid) and Hep (heptose) residues and the outer part made of various sugar residues. O-antigen is the most variable part used for serotyping of pathogenic Escherichia coli, where about 170 types are known. All three domains are involved in toxicity, pathogenicity, antimicrobial resistance and other activities.

Reactions
UDP-N-acetyl-alpha-D-glucosamine => UDP-3-O-(3-hydroxytetradecanoyl)-N-acetylglucosamine. (3R)-3-Hydroxytetradecanoyl-[acyl-carrier protein] + UDP-N-acetyl-alpha-D-glucosamine <=> Acyl-carrier protein + UDP-3-O-(3-hydroxytetradecanoyl)-N-acetylglucosamine (R04567, EC 2.3.1.129). Catalysed by UDP-N-acetylglucosamine acyltransferase: Cylst_3070.
UDP-3-O-(3-hydroxytetradecanoyl)-N-acetylglucosamine => UDP-3-O-(3-hydroxytetradecanoyl)-D-glucosamine. UDP-3-O-(3-hydroxytetradecanoyl)-N-acetylglucosamine + H2O <=> UDP-3-O-(3-hydroxytetradecanoyl)-D-glucosamine + Acetate (R04587, EC 3.5.1.108). Catalysed by UDP-3-O-[3-hydroxymyristoyl] N-acetylglucosamine deacetylase: Cylst_3072.
UDP-3-O-(3-hydroxytetradecanoyl)-D-glucosamine => UDP-2,3-bis(3-hydroxytetradecanoyl)glucosamine. UDP-3-O-(3-hydroxytetradecanoyl)-D-glucosamine + (3R)-3-Hydroxytetradecanoyl-[acyl-carrier protein] <=> UDP-2,3-bis(3-hydroxytetradecanoyl)glucosamine + Acyl-carrier protein (R04550, EC 2.3.1.191). Catalysed by UDP-3-O-[3-hydroxymyristoyl] glucosamine N-acyltransferase: Cylst_1785.
UDP-2,3-bis(3-hydroxytetradecanoyl)glucosamine + Lipid X => Lipid A disaccharide. UDP-2,3-bis(3-hydroxytetradecanoyl)glucosamine + Lipid X <=> UDP + Lipid A disaccharide (R04606, EC 2.4.1.182). Catalysed by lipid-A-disaccharide synthase: Cylst_3069.
